UMP biosynthesis via de novo pathway in Alkaliphilus oremlandii OhILAs

Class: Pyrimidine metabolism. Proteins placed by automatic annotation (unreviewed entries).

Sub-pathway: (S)-dihydroorotate from bicarbonate
Step 3 of 3: dihydroorotase (EC 3.5.2.3). Genes: pyrC (Clos_2194, A8MIU7)
  (S)-dihydroorotate + H2O = N-carbamoyl-L-aspartate + H(+) [RHEA:24296]

Sub-pathway: UMP from orotate
Step 1 of 2: orotate phosphoribosyltransferase (EC 2.4.2.10). Genes: pyrE (Clos_2190, A8MIU3)
  orotidine 5'-phosphate + diphosphate = orotate + 5-phospho-alpha-D-ribose 1-diphosphate [RHEA:10380]
Step 2 of 2: orotidine-5'-phosphate decarboxylase (EC 4.1.1.23). Genes: pyrF (Clos_2193, A8MIU6)
  orotidine 5'-phosphate + H(+) = UMP + CO2 [RHEA:11596]

Not placed at a step:
Other members. Genes: pyrK (Clos_2192, A8MIU5)
